Polypeptide chain elongation in [Clostridium] methylpentosum DSM 5476

Class: Protein biosynthesis. Proteins placed by automatic annotation (unreviewed entries).

Other members. Genes: efp (CLOSTMETH_03179, C0EHE2)
